A KEGG organism pathway
Organism: Mustela nigripes (black-footed ferret) (Eukaryotes > Animals > Mammals > Carnivora)
Derived from the reference map by orthology, which does not show that the pathway is active here.

[Interactions and regulation (reference wiring, genes placed by orthology)]
  BMP2 group (BMP2, BMP4, BMP6, 132008118 [BMP2]) activates BMPR1A/BMPR1B/ACVR1.
  BMPR1A/BMPR1B/ACVR1 activates SMAD1/SMAD5/SMAD9 by phosphorylation.
  BMPR1A/BMPR1B/ACVR1 binds BMPR2/ACVR2A and the complex of HJV + NEO1.
  INHBB activates BMPR1A/BMPR1B/ACVR1.
  The complex of SMAD4 + SMAD1/SMAD5/SMAD9 induces expression of HAMP.
  The complex of Fe3+ + 132011801 [TF]/132011803 [TF] activates TFRC.
  TFRC activates the complex of TFR2 + HFE.
  The complex of TFR2 + HFE binds HJV.
  Fe3+ binds 132011801 [TF]/132011803 [TF].
  NEO1 binds HJV.
  RGMA/RGMB binds BMPR1A/BMPR1B/ACVR1.
  SMAD1/SMAD5/SMAD9 activates SMAD4.
  HFE binds TFR2.
  GREM1/GREM2 inhibits BMP4 group (BMP2, BMP4, BMP5, BMP6, BMP7, BMP8A, BMP8B, GDF5, GDF6, GDF7, AMH, 132008118 [BMP2]).
  BMP4 group activates BMPR2/AMHR2.
  NBL1 inhibits BMP4 group.
  CHRD inhibits BMP4 group.
  BMP2/BMP4/132008118 [BMP2] activates BMPR1A/BMPR1B/ACVR1.
  NOG inhibits BMP4 group.
  BAMBI inhibits BMPR1A/BMPR1B/ACVR1.
  The complex of SMAD4 + SMAD1/SMAD5/SMAD9 induces expression of ID1 group (ID1, ID2, ID3, ID4).
  MAPK1/MAPK3/132008541 [ERK] inhibits SMAD1/SMAD5/SMAD9 and SMAD2/SMAD3.
  SMAD2/SMAD3 activates SMAD4.
  TMEM53 inhibits SMAD1/SMAD5/SMAD9.
  LEMD3 inhibits SMAD1/SMAD5/SMAD9 and SMAD2/SMAD3.
  THBS1 inhibits LTBP1.
  LTBP1 inhibits TGFB1/TGFB2/TGFB3.
  TGFB1/TGFB2/TGFB3 activates TGFBR2.
  TGFBR2 activates RHOA and PPP2R1A/PPP2R1B/PPP2CB.
  PPP2R1A/PPP2R1B/PPP2CB activates RPS6KB1/RPS6KB2 by dephosphorylation.
  RHOA activates ROCK1.
  DCN inhibits TGFB1/TGFB2/TGFB3.
  IFNG indirectly activates SMAD6.
  SMAD6 inhibits SMAD2/SMAD3 and SMAD1/SMAD5/SMAD9.
  SMAD6 binds SMURF2/SMURF1.
  SMURF2/SMURF1 inhibits the complex of TGFBR2 + TGFBR1.
  TNF indirectly activates SMAD6.
  BAMBI inhibits TGFBR1.
  TGFBR1 activates SMAD2/SMAD3 by phosphorylation.
  ZFYVE9/ZFYVE16 dissociates from SMAD2/SMAD3.
  The complex of SMAD4 + SMAD2/SMAD3 activates the complex of TFDP1 + E2F4/E2F5 + RBL1.
  The complex of TFDP1 + E2F4/E2F5 + RBL1 represses expression of MYC.
  MYC inhibits CDKN2B.
  The complex of SKP1/132013173 [SKP1]/132013360 [SKP1] + CUL1 + RBX1 inhibits SMAD2/SMAD3.
  SKI binds the complex of NCOR1 + SKIL + HDAC1/HDAC2 + SIN3A.
  The complex of SKI + NCOR1 + SKIL + HDAC1/HDAC2 + SIN3A inhibits SMAD4.
  FMOD inhibits TGFB1/TGFB2/TGFB3.
  EMP3 binds TGFBR2.
  LRRC32/NRROS activates TGFB1/TGFB2/TGFB3 by binding.
  TGIF1/TGIF2 inhibits SMAD2/SMAD3.
  The complex of SP1 + EP300/CREBBP induces expression of CDKN2B.
  FST inhibits INHBA group (INHBA, INHBB, INHBC, INHBE).
  INHBA group activates ACVR2A/ACVR2B.
  INHBA group inhibits TGFB1/TGFB2/TGFB3 and NODAL.
  NODAL activates ACVR2A/ACVR2B.
  132026113 [LEFTY] inhibits TGFB1/TGFB2/TGFB3 and NODAL.
  IGSF1 inhibits ACVR1/ACVR1B.
  ACVR1/ACVR1B activates SMAD2/SMAD3 by phosphorylation.
  BAMBI inhibits ACVR1/ACVR1B.
  ACVR1B/ACVR1C activates SMAD2/SMAD3 by phosphorylation.
  The complex of SMAD4 + SMAD2/SMAD3 induces expression of PITX2.

[Genes]
  132013173: S-phase kinase-associated protein 1-like [K03094]
  132013360: S-phase kinase-associated protein 1-like [K03094]
  SKP1 (132028518): S-phase kinase-associated protein 1 [K03094]
  TNF (132017188): tumor necrosis factor isoform X1 [K03156]
  CUL1 (132015602): cullin-1 [K03347]
  PPP2R1A (132005478): serine/threonine-protein phosphatase 2A 65 kDa regulatory subunit A alpha isoform [K03456]
  PPP2R1B (132028487): serine/threonine-protein phosphatase 2A 65 kDa regulatory subunit A beta isoform isoform X1 [K03456]
  RBX1 (132019190): E3 ubiquitin-protein ligase RBX1 [K03868; EC 2.3.2.32]
  132008541: mitogen-activated protein kinase 1-like [K04371; EC 2.7.11.24]
  MAPK1 (132023779): mitogen-activated protein kinase 1 [K04371; EC 2.7.11.24]
  MAPK3 (132026755): mitogen-activated protein kinase 3 [K04371; EC 2.7.11.24]
  MYC (132014301): myc proto-oncogene protein isoform X1 [K04377]
  PPP2CB (132006351): serine/threonine-protein phosphatase 2A catalytic subunit beta isoform [K04382; EC 3.1.3.16]
  TGFBR2 (132011733): TGF-beta receptor type-2 isoform X1 [K04388; EC 2.7.11.30]
  EP300 (132019189): histone acetyltransferase p300 [K04498; EC 2.3.1.48]
  CREBBP (132026956): CREB-binding protein isoform X1 [K04498; EC 2.3.1.48]
  SMAD2 (132023610): mothers against decapentaplegic homolog 2 [K04500]
  SMAD4 (132023630): mothers against decapentaplegic homolog 4 [K04501]
  RHOA (132011318): transforming protein RhoA [K04513]
  ROCK1 (132023518): rho-associated protein kinase 1 isoform X1 [K04514; EC 2.7.11.39]
  NCOR1 (132004324): nuclear receptor corepressor 1 isoform X1 [K04650]
  CHRD (132011977): chordin [K04657]
  NOG (132003186): noggin [K04658]
  DCN (132019369): decorin [K04660]
  FST (132028301): follistatin [K04661]
  BMP4 (131999957): bone morphogenetic protein 4 isoform X1 [K04662]
  BMP5 (132017954): bone morphogenetic protein 5 [K04663]
  GDF5 (132022740): growth\/differentiation factor 5 [K04664]
  AMH (132009578): muellerian-inhibiting factor [K04665]
  NODAL (132015234): nodal homolog isoform X1 [K04666]
  INHBA (132015148): inhibin beta A chain [K04667]
  132026113: left-right determination factor 1-like [K04668]
  ACVR2A (132013902): activin receptor type-2A isoform X1 [K04670; EC 2.7.11.30]
  BMPR2 (132013465): bone morphogenetic protein receptor type-2 [K04671; EC 2.7.11.30]
  AMHR2 (132020720): LOW QUALITY PROTEIN: anti-Muellerian hormone type-2 receptor [K04672; EC 2.7.11.30]
  BMPR1A (132016565): bone morphogenetic protein receptor type-1A [K04673; EC 2.7.11.30]
  TGFBR1 (132024567): TGF-beta receptor type-1 isoform X1 [K04674; EC 2.7.11.30]
  ACVR1 (132013764): activin receptor type-1 [K04675; EC 2.7.11.30]
  SMAD1 (131999943): mothers against decapentaplegic homolog 1 [K04676]
  SMAD6 (131999548): mothers against decapentaplegic homolog 6 [K04677]
  SMURF2 (132004393): E3 ubiquitin-protein ligase SMURF2 [K04678; EC 2.3.2.26]
  SMURF1 (132026504): E3 ubiquitin-protein ligase SMURF1 isoform X1 [K04678; EC 2.3.2.26]
  ZFYVE9 (132000868): zinc finger FYVE domain-containing protein 9 isoform X1 [K04679]
  ZFYVE16 (132028769): zinc finger FYVE domain-containing protein 16 isoform X1 [K04679]
  ID1 (132022709): DNA-binding protein inhibitor ID-1 [K04680]
  RBL1 (132021901): retinoblastoma-like protein 1 [K04681]
  E2F4 (132006019): transcription factor E2F4 [K04682]
  E2F5 (132014128): transcription factor E2F5 isoform X1 [K04682]
  TFDP1 (132002989): transcription factor Dp-1 [K04683]
  SP1 (132019731): transcription factor Sp1 [K04684]
  CDKN2B (132024693): cyclin-dependent kinase inhibitor 2B [K04685]
  PITX2 (132014290): pituitary homeobox 2 [K04686]
  IFNG (132020570): interferon gamma [K04687]
  RPS6KB1 (132004290): ribosomal protein S6 kinase beta-1 isoform X1 [K04688; EC 2.7.11.1]
  RPS6KB2 (132017832): ribosomal protein S6 kinase beta-2 isoform X1 [K04688; EC 2.7.11.1]
  HDAC1 (132002003): histone deacetylase 1 [K06067; EC 3.5.1.98]
  HDAC2 (132018376): histone deacetylase 2 [K06067; EC 3.5.1.98]
  TFRC (132011890): transferrin receptor protein 1 isoform X1 [K06503]
  NEO1 (131999189): neogenin [K06766]
  FBN1 (131999734): fibrillin 1 [K06825]
  RGMB (132028817): RGM domain family member B [K06847]
  FMOD (132025629): fibromodulin [K08121]
  BAMBI (132020063): BMP and activin membrane-bound inhibitor [K10162]
  SIN3A (131999270): paired amphipathic helix protein Sin3a [K11644]
  TGFB1 (132005078): transforming growth factor beta-1 proprotein isoform X1 [K13375]
  TGFB2 (132025704): transforming growth factor beta-2 proprotein isoform X1 [K13376]
  TGFB3 (132000151): transforming growth factor beta-3 proprotein [K13377]
  ACVR1B (132019694): activin receptor type-1B isoform X1 [K13567; EC 2.7.11.30]
  ACVR1C (132013763): activin receptor type-1C [K13568; EC 2.7.11.30]
  BMPR1B (132001484): bone morphogenetic protein receptor type-1B isoform X1 [K13578; EC 2.7.11.30]
  ACVR2B (132011654): activin receptor type-2B isoform X1 [K13596; EC 2.7.11.30]
  132011801: inhibitor of carbonic anhydrase-like isoform X1 [K14736]
  132011803: LOW QUALITY PROTEIN: serotransferrin-like [K14736]
  BMP6 (132017589): bone morphogenetic protein 6 [K16620]
  BMP7 (132022047): bone morphogenetic protein 7 isoform X1 [K16621]
  BMP8A (132002271): bone morphogenetic protein 8A [K16622]
  BMP8B (132002284): bone morphogenetic protein 8B isoform X1 [K16622]
  SMAD5 (132028540): mothers against decapentaplegic homolog 5 [K16790]
  SMAD9 (132002722): mothers against decapentaplegic homolog 9 [K16791]
  THBS1 (131999619): thrombospondin-1 [K16857]
  ID2 (132021113): DNA-binding protein inhibitor ID-2 [K17693]
  ID3 (132001101): DNA-binding protein inhibitor ID-3 [K17694]
  ID4 (132017633): DNA-binding protein inhibitor ID-4 [K17695]
  SKIL (132012057): Ski-like protein [K18499]
  TGIF1 (132023499): homeobox protein TGIF1 [K19383]
  LEMD3 (132019453): inner nuclear membrane protein Man1 [K19410]
  TGIF2 (132021889): homeobox protein TGIF2 [K19553]
  NBL1 (132001673): neuroblastoma suppressor of tumorigenicity 1 [K19558]
  LTBP1 (132021286): latent transforming growth factor beta binding protein 1 [K19559]
  GDF6 (132014181): growth\/differentiation factor 6 [K20012]
  GDF7 (132022238): growth\/differentiation factor 7 [K20013]
  132008118: bone morphogenetic protein 2 [K21283]
  BMP2 (132021736): bone morphogenetic protein 2 [K21283]
  INHBB (132013965): inhibin beta B chain [K22687]
  INHBC (132019832): inhibin beta C chain [K22688]
  INHBE (132019834): inhibin beta E chain [K22689]
  RGMA (131999071): repulsive guidance molecule A [K23096]
  HJV (132001421): hemojuvelin [K23100]
  HAMP (132004917): hepcidin [K23106]
  GREM1 (131999604): gremlin [K23318]
  GREM2 (132025365): gremlin [K23318]
  THSD4 (131999215): thrombospondin type-1 domain-containing protein 4 [K23377]
  SMAD3 (131999550): mothers against decapentaplegic homolog 3 [K23605]
  TFR2 (132026559): transferrin receptor protein 2 [K23910]
  IGSF1 (132007813): immunoglobulin superfamily member 1 [K26168]
  EMP3 (132006177): epithelial membrane protein 3 [K26257]
  LRRC32 (132024614): transforming growth factor beta activator LRRC32 [K26316]
  NRROS (132011903): transforming growth factor beta activator LRRC33 [K26317]
  SKI (132001577): Ski oncogene [K26503]
  HFE (132017666): hereditary hemochromatosis protein [K26535]
  TMEM53 (132000763): transmembrane protein 53 [K28359]

This pathway is TGF-beta signaling pathway - Mustela nigripes (black-footed ferret).
KEGG pathway mnp04350
Class: Environmental Information Processing > Signal transduction
